FMN biosynthesis in Corynebacterium urealyticum DSM 7109

Class: Cofactor biosynthesis. Proteins placed by automatic annotation (unreviewed entries).

Sub-pathway: FMN from riboflavin (ATP route)
Step 1 of 1: riboflavin kinase (EC 2.7.1.26); FAD synthase (EC 2.7.7.2). Genes: cu0857 (B1VDB8)
  riboflavin + ATP = FMN + ADP + H(+) [RHEA:14357]
  FMN + ATP + H(+) = FAD + diphosphate [RHEA:17237]
